MapMan bin: Cell cycle organisation > mitosis and meiosis > meiotic recombination > meiotic exit > meiotic exit regulator (MS5/TDM1)
Species: Durio zibethinus
Database: MapMan bin assignment (PLAZA 5.0)
Identifier: 13.3.5.6.1
Parent bin: Cell cycle organisation > mitosis and meiosis > meiotic recombination > meiotic exit

Genes assigned to this bin (4):
Duzib147G0877, Duzib192G0763, Duzib235G0262, Duzib264G0774
